A6IKD0
Organism: Rattus norvegicus (translated from human by orthology)
Evidence: text mining, prediction, high-throughput screens or automatic expansion of pathway diagrams; not curated as such by hand
Identifier: A6IKD0

Text-mined or predicted regulation:
- Transcription factors without a cited paper, each regulates transcription of A6IKD0: Egr1 [PAZAR, DoRothEA confidence D]